Flagellar assembly - Bacillaceae bacterium IKA-2
KEGG pathway bbam02040
Organism: Bacillaceae bacterium IKA-2 (Prokaryotes > Bacteria > Bacilli > unclassified Bacillaceae)
Projected from a reference pathway through KEGG orthologs, so not all of it need apply to this organism.
Only part of this genome's gene assignments is listed here.
Class: Cellular Processes > Cell motility

Genes
* flgB (RJD24_13465): flagellar basal-body rod protein FlgB [K02387]
* flgC (RJD24_13460): flagellar basal-body rod protein FlgC [K02388]
* flgD (RJD24_13415): flagellar basal-body rod modification protein FlgD [K02389]
* flgK (RJD24_19520): flagellar hook-associated protein 1 [K02396]
* flgL (RJD24_19515): flagellar hook-associated protein 3 FlgL [K02397]
* flgM (RJD24_19530): negative regulator of flagellin synthesis FlgM [K02398]
* flhA (RJD24_13350): flagellar biosynthesis protein FlhA [K02400]
* flhB (RJD24_13355): flagellar biosynthesis protein FlhB [K02401]
* RJD24_19310: flagellin [K02406]
* RJD24_19495: flagellin [K02406]
* fliD (RJD24_19460): flagellar hook-associated protein 2 [K02407]
* fliE (RJD24_13455): flagellar hook-basal body complex protein FliE [K02408]
* fliF (RJD24_13450): flagellar M-ring protein FliF [K02409]
* fliG (RJD24_13445): flagellar motor switch protein FliG [K02410]
* fliH (RJD24_13440): flagellar assembly protein FliH [K02411]
* fliI (RJD24_13435): flagellum-specific ATP synthase [K02412; EC 7.4.2.8]
* fliJ (RJD24_13430): flagellar protein FliJ [K02413]
* fliL (RJD24_13395): flagellar protein FliL [K02415]
* fliM (RJD24_13390): flagellar motor switch protein FliM [K02416]
* fliY (RJD24_13385): flagellar motor switch protein FliN [K02417]
* fliP (RJD24_13370): flagellar biosynthesis protein FliP [K02419]
* fliQ (RJD24_13365): flagellar biosynthesis protein FliQ [K02420]
* fliR (RJD24_13360): flagellar biosynthesis protein FliR [K02421]
* fliS (RJD24_05360): flagellar secretion chaperone FliS [K02422]
* fliS (RJD24_19455): flagellar secretion chaperone FliS [K02422]
* motP (RJD24_16730): chemotaxis protein MotA [K02556]
* motS (RJD24_16725): chemotaxis protein MotB [K02557]
* rpoD (RJD24_04515): RNA polymerase primary sigma factor [K03086]
* rpoN (RJD24_19225): RNA polymerase sigma-54 factor [K03092]
